PTF1A related regulatory pathway
Danio rerio pathway, WikiPathways WP4147
This pathway was inferred from Mus musculus pathway WP201 (rev 69113)] with a 81.0% conversion rate.
Classified as: transcription factor mediated signaling pathway

By summarizing published data together with our own results, this pathway shows a complicated relationships between transcriptional factors, miRNAs and some functional genes which are correlated together to generate a whole sight in early mouse development centered around Ptf1a, although there are some hypothetical relationships and the distinct development of dorsal and ventral pancreas in very early stage is neglected.

How the pathway is wired:
- kat2b leads to ptf1a (PMID 18834332)
- ptf1a -- High level
- ptf1a leads to Acinar-specific genes (with rbpjl; PMID 17938243)
- ptf1a leads to nkx6.1 (nkx6-1) (PMID 18519637)
- ptf1a leads to prox1a (PMID 18519637)
- ptf1a leads to Pancreas specification (PMID 18519637)
- High level inhibits Endocrine pancreas (PMID 18519637)
- High level leads to Exocrine pancreas (PMID 18519637)
- nkx6.1 (nkx6-1) leads to Endocrine pancreas (PMID 9603781, 10938085)
- prox1a leads to Endocrine pancreas (PMID 16122728)
- ctnnb2 leads to ptf1a (PMID 17222338)
- fgf10a leads to ptf1a (PMID 16386727)
- miR-18a inhibits ptf1a (Our unpublished data)
- miR-145 inhibits ptf1a (Our unpublished data)
- miR-495 inhibits ptf1a (Our unpublished data)
- notch1b leads to her6 (hes1) (PMID 16201968)
- her6 (hes1) inhibits ptf1a (PMID 16201968)
- rbpjb leads to PDX1 (with ptf1a; PMID 17803961, 17403901)
- PDX1 leads to Pancreas specification
- rbpjb leads to her6 (hes1) (PMID 17849436)
- rbpjb leads to rbpjl (with ptf1a; PMID 17938243)
- rbpjb leads to PDX1 (PMID 17849436)
- PDX1 leads to Exocrine pancreas
- Low level -- ptf1a
- Low level leads to Endocrine pancreas (PMID 18519637)
- Chymotrypsinogen leads to Exocrine pancreas

Members (11): pdx1, rbpjb, nkx6-1, ctnnb2, hes1, prox1a, notch1b, fgf10a, kat2b, rbpjl, ptf1a

Diagram labels: Symbols:; Documented interaction, positive; Proved interaction from our study, negative; Documented interaction, not in mouse
References:
- Rodolosse, A et al. (2008) P/CAF modulates the activity of the transcription factor p48/PTF1a involved in pancreatic acinar differentiation Biochem J. PMID 18834332
- Junfeng Wang et al. (2005) Prox1 activity controls pancreas morphogenesis and participates in the production of "secondary transition" pancreatic endocrine cells Developmental Biology. PMID 16122728
- Masui, T et al. (2007) Early pancreatic development requires the vertebrate Suppressor of Hairless (RBPJ) in the PTF1 bHLH complex Genes Dev. PMID 17938243
- Ghosh, B et al. (2006) Interactions between hairy/enhancer of split-related proteins and the pancreatic transcription factor Ptf1-p48 modulate function of the PTF1 transcriptional complex Biochem J. PMID 16201968
- Fujikura, J et al. (2007) Rbp-j regulates expansion of pancreatic epithelial cells and their differentiation into exocrine cells during mouse development Dev Dyn. PMID 17849436
- Miyatsuka, T et al. (2007) Ptf1a and RBP-J cooperate in activating Pdx1 gene expression through binding to Area III Biochem Biophys Res Commun. PMID 17803961
- Wells, J M et al. (2007) Wnt/beta-catenin signaling is required for development of the exocrine pancreas BMC Dev Biol. PMID 17222338
- Wiebe, P O et al. (2007) Ptf1a binds to and activates area III, a highly conserved region of the Pdx1 promoter that mediates early pancreas-wide Pdx1 expression Mol Cell Biol. PMID 17403901
- Watada H et al. (2000) Transcriptional and Translational Regulation of -Cell Differentiation Factor Nkx6.1 J Biol Chem. PMID 10938085
- Dong, P D et al. (2008) Graded levels of Ptf1a differentially regulate endocrine and exocrine fates in the developing pancreas Genes Dev. PMID 18519637
- Jacquemin, P et al. (2006) An endothelial-mesenchymal relay pathway regulates early phases of pancreas development Dev Biol. PMID 16386727
- Oster A et al. (1998) Rat endocrine pancreatic development in relation to two homeobox gene products (Pdx-1 and Nkx 6.1) J Histochem Cytochem. PMID 9603781